One subsystem of Path2Models BMID000000142142, a genome-scale metabolic model of Polaribacter sp. MED152: 5 reactions and 7 genes.
The model assigns no subsystems; reactions are grouped by the KEGG pathway of their KEGG reaction, so a group may be only a fragment of its pathway. Arrows are two-way because the pipeline did not curate directions.

reaction | equation | compartment | EC | gene rule | PMID
(S)-3-Hydroxybutanoyl-CoA hydro-lyase | H2O + crotonoyl-CoA(4-) ⇌ (S)-3-hydroxybutanoyl-CoA(4-) | intracellular | 4.2.1.-, 4.2.1.116, 4.2.1.17, 4.2.1.55 | MED152_11649 or MED152_09440 | -
(S)-3-Hydroxybutanoyl-CoA:NADP+ oxidoreductase | H(+) + acetoacetyl-CoA(4-) + NADPH ⇌ (S)-3-hydroxybutanoyl-CoA(4-) + NADP(+) | intracellular | 1.1.1.157, 1.1.1.35 | MED152_01705 or MED152_05285 | -
Acetyl-CoA:acetyl-CoA C-acetyltransferase | CoA + acetoacetyl-CoA(4-) ⇌ 2 acetyl-CoA(4-) | intracellular | 2.3.1.16, 2.3.1.9 | MED152_04775 | -
4-hydroxy-2-oxopentanoate pyruvate-lyase (acetaldehyde-forming) | pyruvate + acetaldehyde ⇌ 4-hydroxy-2-oxopentanoate | intracellular | 4.1.3.39 | MED152_05635 | -
2-Hydroxymuconate semialdehyde:NAD+ 6-oxidoreductase | 2-Hydroxymuconate semialdehyde + H2O + NAD(+) ⇌ H(+) + NADH(2-) + (3E)-2-oxohex-3-enedioate | intracellular | 1.2.1.-, 1.2.1.32, 1.2.1.85 | MED152_12769 | -

Genes: MED152_11649, MED152_09440, MED152_04775, MED152_05635, MED152_01705, MED152_05285, MED152_12769

Subsystem: Benzoate degradation